Sec pathway in Miniphocaeibacter halophilus AMB 01

Genome GCF_016458825.1 (Tissierellia); 5 of 9 orthologous groups present.

- SecA, Preprotein translocase subunit SecA (COG0653): JFY71_RS01730 (WP_243661330.1, 906 aa)
- SecE, Preprotein translocase subunit SecE (COG0690): JFY71_RS08390 (WP_243660360.1, 65 aa)
- SecY, Preprotein translocase subunit SecY (COG0201): JFY71_RS06925 (WP_243660095.1, 425 aa)
- FtsY, Signal recognition particle GTPase FtsY (COG0552): JFY71_RS09670 (WP_243660584.1, 369 aa)
- YidC, Membrane protein insertase Oxa1/YidC/SpoIIIJ (COG0706): JFY71_RS05145 (WP_243661975.1, 267 aa)
Not found in this genome: SecB (COG1952), SecG (COG1314), Srp (COG0541), Oxa1 (COG1422)
